Pathway: Sulfur metabolism - Alloyangia pacifica
KEGG pathway ypac00920
Organism: Alloyangia pacifica (Prokaryotes > Bacteria > Alphaproteobacteria > Alloyangia)
Projected from a reference pathway through KEGG orthologs, so not all of it need apply to this organism.
Only part of this genome's gene assignments is listed here.
Class: Metabolism > Energy metabolism

Cysteine biosynthesis, serine => cysteine (module M00021, complete in this genome):
1. L-Serine => O-Acetyl-L-serine. L-Serine + Acetyl-CoA <=> O-Acetyl-L-serine + CoA (R00586, EC 2.3.1.30). Catalysed by serine O-acetyltransferase: cysE (CEW88_06490), CEW88_16050.
2. O-Acetyl-L-serine + Hydrogen sulfide => L-Cysteine. O-Acetyl-L-serine + Hydrogen sulfide <=> L-Cysteine + Acetate (R00897, EC 2.5.1.47). Catalysed by cysteine synthase: CEW88_06920, CEW88_17415, cysK (CEW88_17665).

Assimilatory sulfate reduction, sulfate => H2S (module M00176, partly present):
1. Sulfate <=> Adenylyl sulfate. ATP + Sulfate <=> Diphosphate + Adenylyl sulfate (R00529, EC 2.7.7.4). Catalysed by bifunctional enzyme CysN/CysC: CEW88_23520; sulfate adenylyltransferase subunit 2: CEW88_23515.
2. Adenylyl sulfate => 3'-Phosphoadenylyl sulfate. ATP + Adenylyl sulfate <=> ADP + 3'-Phosphoadenylyl sulfate (R00509, EC 2.7.1.25). Catalysed by bifunctional enzyme CysN/CysC: CEW88_23520.
3. 3'-Phosphoadenylyl sulfate => Sulfite. Thioredoxin + 3'-Phosphoadenylyl sulfate <=> Thioredoxin disulfide + Sulfite + Adenosine 3',5'-bisphosphate (R02021, EC 1.8.4.8). Catalysed by phosphoadenosine phosphosulfate reductase: CEW88_09255.
4. Sulfite <=> Hydrogen sulfide. Hydrogen sulfide + 3 NADP+ + 3 H2O <=> Sulfite + 3 NADPH + 3 H+ (R00858, EC 1.8.1.2). Catalysed by sulfite reductase (NADPH) hemoprotein beta-component: CEW88_09250.

Dimethylsulfoniopropionate (DMSP) degradation, demethylation pathway, DMSP => methanethiol (module M00990, partly present):
1. S,S-Dimethyl-beta-propiothetin => 3-(Methylthio)propanoate. Reaction R10333.
2. 3-(Methylthio)propanoate => 3-(Methylthio)propanoyl-CoA. Reaction R10820.
3. 3-(Methylthio)propanoyl-CoA => 3-(Methylthio)acryloyl-CoA. 3-(Methylthio)propanoyl-CoA + Acceptor <=> 3-(Methylthio)acryloyl-CoA + Reduced acceptor (R11130, EC 1.3.99.41). Catalysed by 3-(methylsulfanyl)propanoyl-CoA dehydrogenase: CEW88_18100, CEW88_23090.
4. 3-(Methylthio)acryloyl-CoA => Methanethiol + Acetaldehyde. 3-(Methylthio)acryloyl-CoA + 2 H2O <=> Acetaldehyde + Methanethiol + CoA + CO2 (R10936, EC 4.2.1.155). Catalysed by (methylthio)acryloyl-CoA hydratase: CEW88_03015.

Further reactions:
- Thiosulfate => Sulfate. Thiosulfate + 5 H2O + 8 Ferricytochrome c <=> 2 Sulfate + 8 Ferrocytochrome c + 10 H+ (R10151). Catalysed by L-cysteine S-thiosulfotransferase: soxA (CEW88_16495); L-cysteine S-thiosulfotransferase: soxX (CEW88_16510); S-sulfosulfanyl-L-cysteine sulfohydrolase: soxB (CEW88_16490); sulfane dehydrogenase subunit SoxC: soxC (CEW88_16485); sulfur-oxidizing protein SoxZ: soxZ (CEW88_16500); S-disulfanyl-L-cysteine oxidoreductase SoxD: CEW88_16480.
- 3'-Phosphoadenylyl sulfate => Adenylyl sulfate. 3'-Phosphoadenylyl sulfate + H2O <=> Adenylyl sulfate + Orthophosphate (R00508, EC 3.1.3.7). Catalysed by 3'(2'), 5'-bisphosphate nucleotidase: cysQ (CEW88_02530).
- O-Succinyl-L-homoserine + Hydrogen sulfide => Succinate + L-Homocysteine. O-Succinyl-L-homoserine + Hydrogen sulfide <=> L-Homocysteine + Succinate (R01288, EC 2.5.1.-). Catalysed by O-succinylhomoserine sulfhydrylase: metZ (CEW88_05685).
- Sulfite => Sulfate. Sulfite + Quinone + H2O <=> Sulfate + Hydroquinone (R11487, EC 1.8.5.6). Catalysed by sulfite dehydrogenase (quinone) subunit SoeA: CEW88_00080.
- Thiosulfate => Sulfite. Thiosulfate + Cyanide ion <=> Sulfite + Thiocyanate (R01931, EC 2.8.1.1). Catalysed by thiosulfate/3-mercaptopyruvate sulfurtransferase: CEW88_14525, CEW88_14625.
- L-Homoserine => O-Succinyl-L-homoserine. Succinyl-CoA + L-Homoserine <=> CoA + O-Succinyl-L-homoserine (R01777, EC 2.3.1.46). Catalysed by homoserine O-succinyltransferase/O-acetyltransferase: CEW88_08320.

Other genes on the map:
- CEW88_21200: sulfate ABC transporter ATP-binding protein [K02045; EC 7.3.2.3]
- cysT (CEW88_21210): sulfate/thiosulfate transport system permease protein [K02046]
- cysW (CEW88_21205): sulfate/thiosulfate transport system permease protein [K02047]
- CEW88_11270: taurine ABC transporter ATP-binding protein [K10831; EC 7.6.2.7]

Modules complete in this genome:
- Cysteine biosynthesis, serine => cysteine (M00021)
- Sulfur oxidation, SOX system, thiosulfate => sulfate (M00595)
